One subsystem of ecModel_batch_improved (Yeast-Species-GEMs, ec_Dekkera_bruxellensis_GEM), a genome-scale metabolic model of Brettanomyces bruxellensis: 413 reactions and 175 genes (part 1 of 3).

1. 2-deoxy-D-arabino-heptulosonate 7-phosphate synthetase, EC 2.5.1.54
   D-erythrose 4-phosphate + H2O + phosphoenolpyruvate -> 7-phospho-2-dehydro-3-deoxy-D-arabino-heptonic acid + phosphate  (mitochondrion)
   Genes: Dekkera_bruxellensis@Seq_293 or Dekkera_bruxellensis@Seq_556

2. acetyl-CoA C-acyltransferase (palmitoyl-CoA), EC 2.3.1.16
   3-oxooctadecanoyl-CoA + CoA -> acetyl-CoA + palmitoyl-CoA  (peroxisome)
   Genes: A0A3F2Y7V7_DEKBR

3. citrate synthase, peroxisomal, EC 2.3.3.16
   acetyl-CoA + H2O + oxaloacetate -> citrate + CoA + H+  (peroxisome)
   Genes: A0A3F2Y8C1_DEKBR

4. acetyl-CoA C-acyltransferase (tetracosanoyl-CoA), EC 2.3.1.16
   3-oxohexacosanoyl-CoA + CoA -> acetyl-CoA + tetracosanoyl-CoA  (peroxisome)
   Genes: A0A3F2Y7V7_DEKBR

5. acetyl-CoA C-acyltransferase (myristoyl-CoA), EC 2.3.1.16
   3-oxopalmitoyl-CoA + CoA -> acetyl-CoA + myristoyl-CoA  (peroxisome)
   Genes: A0A3F2Y7V7_DEKBR

6. acetyl-CoA C-acyltransferase (lauroyl-CoA), EC 2.3.1.16
   3-oxotetradecanoyl-CoA + CoA -> acetyl-CoA + lauroyl-CoA  (peroxisome)
   Genes: A0A3F2Y7V7_DEKBR

7. acetyl-CoA C-acyltransferase (octanoyl-CoA), EC 2.3.1.16
   3-oxodecanoyl-CoA + CoA -> acetyl-CoA + octanoyl-CoA  (peroxisome)
   Genes: A0A3F2Y7V7_DEKBR

8. acetyl-CoA C-acyltransferase (decanoyl-CoA), EC 2.3.1.16
   3-oxolauroyl-CoA + CoA -> acetyl-CoA + decanoyl-CoA  (peroxisome)
   Genes: A0A3F2Y7V7_DEKBR

9. adenosine monophosphate deaminase, EC 3.5.4.6
   AMP + H+ + H2O -> ammonium + IMP  (cytoplasm)
   Genes: A0A3F2Y7K8_DEKBR

10. inosine monophosphate cyclohydrolase (reversible), EC 2.1.2.3, 3.5.4.10
   H2O + IMP -> phosphoribosyl-formamido-carboxamide  (cytoplasm)
   Genes: A0A3F2Y947_DEKBR

11. inosine monophosphate cyclohydrolase, EC 2.1.2.3, 3.5.4.10
   phosphoribosyl-formamido-carboxamide -> H2O + IMP  (cytoplasm)
   Genes: A0A3F2Y947_DEKBR

12. phosphoribosylaminoimidazolecarboxamide formyltransferase (reversible), EC 2.1.2.3, 3.5.4.10
   phosphoribosyl-formamido-carboxamide + THF -> 10-formyl-THF + AICAR  (cytoplasm)
   Genes: A0A3F2Y947_DEKBR

13. glycinamide ribotide transformylase, EC 2.1.2.2
   10-formyl-THF + 5-phospho-ribosyl-glycineamide -> 5'-phosphoribosyl-N-formylglycineamide + H+ + THF  (cytoplasm)
   Genes: A0A3F2Y3V4_DEKBR

14. 5'-phosphoribosylformyl glycinamidine synthetase, EC 6.3.5.3
   5'-phosphoribosyl-N-formylglycineamide + ATP + H2O + L-glutamine -> 5'-phosphoribosyl-N-formylglycineamidine + ADP + H+ + L-glutamate + phosphate  (cytoplasm)
   Genes: A0A3F2XZD5_DEKBR

15. phopshoribosylaminoimidazole synthetase, EC 6.3.3.1, 6.3.4.13
   5'-phosphoribosyl-N-formylglycineamidine + ATP -> 5'-phosphoribosyl-5-aminoimidazole + ADP + 2 H+ + phosphate  (cytoplasm)
   Genes: A0A3F2Y3X8_DEKBR

16. 2-aminoadipate transaminase, EC 2.6.1.39, 2.6.1.57, 2.6.1.7
   2-oxoadipic acid + L-glutamate -> 2-oxoglutarate + L-2-aminoadipate  (cytoplasm)
   Genes: A0A3F2Y4N4_DEKBR or Dekkera_bruxellensis@Seq_4663 or A0A3F2YAC1_DEKBR

17. glutamate synthase (NADH2), EC 1.4.1.14
   2-oxoglutarate + H+ + L-glutamine + NADH -> 2 L-glutamate + NAD  (cytoplasm)
   Genes: A0A3F2Y2L1_DEKBR

18. glutamate 5-kinase, EC 2.7.2.11
   ATP + L-glutamate -> ADP + L-gamma-glutamyl phosphate  (cytoplasm)
   Genes: A0A3F2XWW6_DEKBR

19. glutamate-5-semialdehyde dehydrogenase, EC 1.2.1.41
   H+ + L-gamma-glutamyl phosphate + NADPH -> L-glutamic 5-semialdehyde + NADP(+) + phosphate  (cytoplasm)
   Genes: A0A3F2Y027_DEKBR

20. aldehyde dehydrogenase (acetaldehyde, NADP), EC 1.2.1.4
   acetaldehyde + H2O + NADP(+) -> acetate + 2 H+ + NADPH  (cytoplasm)
   Genes: Dekkera_bruxellensis@Seq_1901 or A0A3F2Y088_DEKBR or Dekkera_bruxellensis@Seq_5334

21. acetyl-CoA synthetase (arm)
   acetate + ATP + CoA -> pmet_r_0112  (cytoplasm)
   Genes: A0A3F2Y0X7_DEKBR or A0A3F2Y4B7_DEKBR

22. acetyl-CoA synthetase (No1)
   pmet_r_0112 + 2.9551e-08 prot_A0A3F2Y0X7 -> acetyl-CoA + AMP + diphosphate  (cytoplasm)
   Genes: A0A3F2Y0X7_DEKBR

23. acetyl-CoA C-acetyltransferase, EC 2.3.1.9
   2 acetyl-CoA -> acetoacetyl-CoA + CoA  (cytoplasm)
   Genes: A0A3F2Y8B3_DEKBR

24. hydroxymethylglutaryl CoA synthase, EC 2.3.3.10
   acetoacetyl-CoA + acetyl-CoA + H2O -> 3-hydroxy-3-methylglutaryl-CoA + CoA + H+  (cytoplasm)
   Genes: Dekkera_bruxellensis@Seq_1358

25. hydroxymethylglutaryl CoA reductase (No1)
   3-hydroxy-3-methylglutaryl-CoA + 2 H+ + 2 NADPH + 0.000191571 prot_A0A3F2XYL4 -> (R)-mevalonate + CoA + 2 NADP(+)  (cytoplasm)
   Genes: A0A3F2XYL4_DEKBR

26. mevalonate kinase (atp) (No1)
   (R)-mevalonate + ATP + 1.8408e-06 prot_A0A3F2Y625 -> (R)-5-phosphomevalonic acid + ADP + H+  (cytoplasm)
   Genes: A0A3F2Y625_DEKBR

27. phosphomevalonate kinase, EC 2.7.4.2
   (R)-5-phosphomevalonic acid + ATP -> (R)-5-diphosphomevalonic acid + ADP  (cytoplasm)
   Genes: A0A3F2XXL7_DEKBR

28. mevalonate pyrophoshate decarboxylase (No1)
   (R)-5-diphosphomevalonic acid + ATP + 4.7081e-05 prot_A0A3F2Y705 -> ADP + CO2 + isopentenyl diphosphate + phosphate  (cytoplasm)
   Genes: A0A3F2Y705_DEKBR

29. dimethylallyltranstransferase, EC 2.5.1.1, 2.5.1.10
   isopentenyl diphosphate + prenyl diphosphate(3-) -> diphosphate + geranyl diphosphate  (cytoplasm)
   Genes: A0A3F2Y724_DEKBR

30. geranyltranstransferase, EC 2.5.1.1, 2.5.1.10
   geranyl diphosphate + isopentenyl diphosphate -> farnesyl diphosphate + diphosphate  (cytoplasm)
   Genes: A0A3F2Y724_DEKBR

31. farnesyltranstransferase, EC 2.5.1.-, 2.5.1.1, 2.5.1.10, 2.5.1.29
   farnesyl diphosphate + isopentenyl diphosphate -> geranylgeranyl diphosphate + diphosphate  (cytoplasm)
   Genes: A0A3F2Y0M9_DEKBR

32. squalene synthase, EC 2.5.1.21
   2 farnesyl diphosphate + H+ + NADPH -> 2 diphosphate + NADP(+) + squalene  (cytoplasm)
   Genes: A0A3F2Y3S5_DEKBR

33. aldehyde dehydrogenase (indole-3-acetaldehyde, NADP), EC 1.2.1.4
   H2O + indol-3-ylacetaldehyde + NADP(+) -> 2 H+ + indole-3-acetate + NADPH  (cytoplasm)
   Genes: Dekkera_bruxellensis@Seq_1901 or A0A3F2Y088_DEKBR or Dekkera_bruxellensis@Seq_5334

34. C-3 sterol dehydrogenase, EC 1.1.1.170
   NADP(+) + zymosterol intermediate 1c -> CO2 + H+ + NADPH + zymosterol intermediate 2  (cytoplasm)
   Genes: Dekkera_bruxellensis@Seq_2680

35. C-3 sterol keto reductase (zymosterol), EC 1.1.1.270
   H+ + NADPH + zymosterol intermediate 2 -> NADP(+) + zymosterol  (cytoplasm)
   Genes: A0A3F2YA36_DEKBR

36. glucose 6-phosphate dehydrogenase (No1)
   D-glucose 6-phosphate + NADP(+) + 7.9365e-08 prot_A0A3F2Y2X8 -> 6-O-phosphono-D-glucono-1,5-lactone + H+ + NADPH  (cytoplasm)
   Genes: A0A3F2Y2X8_DEKBR

37. 6-phosphogluconolactonase, EC 3.1.1.31
   6-O-phosphono-D-glucono-1,5-lactone + H2O -> 6-phospho-D-gluconate + H+  (cytoplasm)
   Genes: A0A3F2Y3U6_DEKBR

38. phosphogluconate dehydrogenase (No1)
   6-phospho-D-gluconate + NADP(+) + 3.8052e-06 prot_A0A3F2Y549 -> CO2 + D-ribulose 5-phosphate + NADPH  (cytoplasm)
   Genes: A0A3F2Y549_DEKBR

39. ribose-5-phosphate isomerase, EC 5.3.1.6
   D-ribulose 5-phosphate -> ribose-5-phosphate  (cytoplasm)
   Genes: A0A3F2Y2A7_DEKBR

40. phosphoribosylpyrophosphate synthetase, EC 2.7.6.1
   ATP + ribose-5-phosphate -> AMP + H+ + PRPP  (cytoplasm)
   Genes: (A0A3F2Y452_DEKBR and A0A3F2XZ36_DEKBR) or (A0A3F2Y452_DEKBR and Dekkera_bruxellensis@Seq_574) or (A0A3F2Y452_DEKBR and A0A3F2Y4D9_DEKBR) or (A0A3F2Y4D9_DEKBR and A0A3F2Y9S6_DEKBR)

41. anthranilate phosphoribosyltransferase, EC 2.4.2.18
   anthranilate + PRPP -> diphosphate + N-(5-phospho-beta-D-ribosyl)anthranilate  (cytoplasm)
   Genes: A0A3F2XXH8_DEKBR

42. phosphoribosylanthranilate isomerase, EC 5.3.1.24
   N-(5-phospho-beta-D-ribosyl)anthranilate -> 1-(2-carboxyphenylamino)-1-deoxy-D-ribulose 5-phosphate  (cytoplasm)
   Genes: A0A3F2Y3E4_DEKBR

43. indole-3-glycerol-phosphate synthase, EC 4.1.1.48, 4.1.3.27
   1-(2-carboxyphenylamino)-1-deoxy-D-ribulose 5-phosphate + H+ -> 1-C-(indol-3-yl)glycerol 3-phosphate + CO2 + H2O  (cytoplasm)
   Genes: Dekkera_bruxellensis@Seq_3300

44. tryptophan synthase (indoleglycerol phosphate) (No1)
   1-C-(indol-3-yl)glycerol 3-phosphate + L-serine + 5.7618e-06 prot_A0A3F2Y3U7 -> glyceraldehyde 3-phosphate + H2O + L-tryptophan  (cytoplasm)
   Genes: A0A3F2Y3U7_DEKBR

45. glyceraldehyde-3-phosphate dehydrogenase (No1)
   glyceraldehyde 3-phosphate + NAD + phosphate + 6.2846e-07 prot_A0A3F2Y7B1 -> 1,3-bisphospho-D-glycerate + H+ + NADH  (cytoplasm)
   Genes: A0A3F2Y7B1_DEKBR

46. diphosphoglyceromutase (No1)
   1,3-bisphospho-D-glycerate + 8.6806e-08 prot_A0A3F2Y365 -> 2,3-bisphospho-D-glyceric acid + H+  (cytoplasm)
   Genes: A0A3F2Y365_DEKBR

47. diphosphoglyceromutase (reversible) (No1)
   2,3-bisphospho-D-glyceric acid + H+ + 8.6806e-08 prot_A0A3F2Y365 -> 1,3-bisphospho-D-glycerate  (cytoplasm)
   Genes: A0A3F2Y365_DEKBR

48. phosphoglycerate kinase (No1)
   1,3-bisphospho-D-glycerate + ADP + 1.055e-07 prot_A0A3F2Y7R7 -> 3-phosphonato-D-glycerate(3-) + ATP  (cytoplasm)
   Genes: A0A3F2Y7R7_DEKBR

49. phosphoglycerate dehydrogenase (No1)
   3-phosphonato-D-glycerate(3-) + NAD + 7.215e-08 prot_A0A3F2Y1K5 -> 3-phospho-hydroxypyruvate + H+ + NADH  (cytoplasm)
   Genes: A0A3F2Y1K5_DEKBR

50. phosphoserine transaminase, EC 2.6.1.52
   3-phospho-hydroxypyruvate + L-glutamate -> 2-oxoglutarate + 3-phospho-serine  (cytoplasm)
   Genes: A0A3F2XZ38_DEKBR

51. phenylalanine transaminase, EC 2.6.1.39, 2.6.1.57
   2-oxoglutarate + L-phenylalanine -> keto-phenylpyruvate + L-glutamate  (cytoplasm)
   Genes: Dekkera_bruxellensis@Seq_4663

52. tryptophan transaminase, EC 2.6.1.57, 2.6.1.7
   keto-phenylpyruvate + L-tryptophan -> indole-3-pyruvate + L-phenylalanine  (cytoplasm)
   Genes: A0A3F2YA20_DEKBR

53. indole-3-pyruvate decarboxylase, EC 4.1.1.-, 4.1.1.1, 4.1.1.43, 4.1.1.74
   H+ + indole-3-pyruvate -> CO2 + indol-3-ylacetaldehyde  (cytoplasm)
   Genes: A0A3F2Y4V8_DEKBR

54. aldehyde dehydrogenase (tryptophol, NAD) (arm)
   H+ + indol-3-ylacetaldehyde + NADH -> pmet_r_0186  (cytoplasm)
   Genes: A0A3F2XYU1_DEKBR or A0A3F2XYX7_DEKBR or A0A3F2Y544_DEKBR or A0A3F2Y1W9_DEKBR

55. aldehyde dehydrogenase (tryptophol, NAD) (No1)
   8.0515e-06 prot_A0A3F2XYU1 + pmet_r_0186 -> NAD + tryptophol  (cytoplasm)
   Genes: A0A3F2XYU1_DEKBR

56. aldehyde dehydrogenase (tryptophol, NAD) (No2)
   8.0515e-06 prot_A0A3F2XYX7 + pmet_r_0186 -> NAD + tryptophol  (cytoplasm)
   Genes: A0A3F2XYX7_DEKBR

57. aldehyde dehydrogenase (tryptophol, NAD) (No3)
   8.0515e-06 prot_A0A3F2Y544 + pmet_r_0186 -> NAD + tryptophol  (cytoplasm)
   Genes: A0A3F2Y544_DEKBR

58. aldehyde dehydrogenase (tryptophol, NAD) (No4)
   8.0515e-06 prot_A0A3F2Y1W9 + pmet_r_0186 -> NAD + tryptophol  (cytoplasm)
   Genes: A0A3F2Y1W9_DEKBR

59. phenylalanine transaminase, EC 2.6.1.57, 2.6.1.7
   L-phenylalanine + pyruvate -> keto-phenylpyruvate + L-alanine  (cytoplasm)
   Genes: A0A3F2YA20_DEKBR

60. phenylalanine transaminase (reversible), EC 2.6.1.39, 2.6.1.57
   keto-phenylpyruvate + L-glutamate -> 2-oxoglutarate + L-phenylalanine  (cytoplasm)
   Genes: Dekkera_bruxellensis@Seq_4663

61. tryptophan transaminase, EC 2.6.1.39, 2.6.1.57
   2-oxoglutarate + L-tryptophan -> indole-3-pyruvate + L-glutamate  (cytoplasm)
   Genes: Dekkera_bruxellensis@Seq_4663

62. histidinol-phosphate transaminase, EC 2.6.1.9
   3-(imidazol-4-yl)-2-oxopropyl dihydrogen phosphate + L-glutamate -> 2-oxoglutarate + L-histidinol phosphate  (cytoplasm)
   Genes: A0A3F2Y658_DEKBR

63. 2-aminoadipate transaminase (reversible), EC 2.6.1.39, 2.6.1.57, 2.6.1.7
   2-oxoglutarate + L-2-aminoadipate -> 2-oxoadipic acid + L-glutamate  (cytoplasm)
   Genes: A0A3F2Y4N4_DEKBR or Dekkera_bruxellensis@Seq_4663 or A0A3F2YAC1_DEKBR

64. saccharopine dehydrogenase (NADP, L-glutamate forming), EC 1.5.1.10
   H+ + L-allysine + L-glutamate + NADPH -> H2O + L-saccharopine + NADP(+)  (cytoplasm)
   Genes: A0A3F2Y287_DEKBR

65. saccharopine dehydrogenase (NAD, L-lysine forming) (No1)
   H2O + L-saccharopine + NAD + 1.4775e-05 prot_A0A3F2Y6B9 -> 2-oxoglutarate + H+ + L-lysine + NADH  (cytoplasm)
   Genes: A0A3F2Y6B9_DEKBR

66. tyrosine transaminase (reversible), EC 2.6.1.39, 2.6.1.57
   2-oxoglutarate + L-tyrosine -> 3-(4-hydroxyphenyl)pyruvate + L-glutamate  (cytoplasm)
   Genes: Dekkera_bruxellensis@Seq_4663

67. tyrosine transaminase, EC 2.6.1.39, 2.6.1.57
   3-(4-hydroxyphenyl)pyruvate + L-glutamate -> 2-oxoglutarate + L-tyrosine  (cytoplasm)
   Genes: Dekkera_bruxellensis@Seq_4663

68. aspartate transaminase (arm)
   2-oxoglutarate + L-aspartate -> pmet_r_0216  (cytoplasm)
   Genes: A0A3F2Y338_DEKBR or A0A3F2XY64_DEKBR

69. aspartate transaminase (No1)
   pmet_r_0216 + 5.2411e-07 prot_A0A3F2Y338 -> L-glutamate + oxaloacetate  (cytoplasm)
   Genes: A0A3F2Y338_DEKBR

70. aspartate transaminase (reversible) (arm)
   L-glutamate + oxaloacetate -> pmet_r_0216_REV  (cytoplasm)
   Genes: A0A3F2Y338_DEKBR or A0A3F2XY64_DEKBR

71. aspartate transaminase (reversible) (No1)
   4.1459e-07 prot_A0A3F2Y338 + pmet_r_0216_REV -> 2-oxoglutarate + L-aspartate  (cytoplasm)
   Genes: A0A3F2Y338_DEKBR

72. isoleucine transaminase (No1)
   2-oxoglutarate + L-isoleucine + 2.584e-07 prot_A0A3F2Y400 -> (S)-3-methyl-2-oxopentanoate + L-glutamate  (cytoplasm)
   Genes: A0A3F2Y400_DEKBR

73. 3-methyl-2-oxopentanoate decarboxylase, EC 4.1.1.-, 4.1.1.1, 4.1.1.43, 4.1.1.74
   (S)-3-methyl-2-oxopentanoate + H+ -> 2-methylbutanal + CO2  (cytoplasm)
   Genes: A0A3F2Y4V8_DEKBR

74. aldehyde dehydrogenase (2-methylbutanol, NADP), EC 1.1.1.-, 1.1.1.2
   2-methylbutanal + H+ + NADPH -> 2-methylbutanol + NADP(+)  (cytoplasm)
   Genes: A0A3F2Y6Q3_DEKBR or A0A3F2Y4U5_DEKBR or A0A3F2Y2F0_DEKBR

75. isocitrate dehydrogenase (NADP) (arm)
   isocitrate + NADP(+) -> pmet_r_0659  (cytoplasm)
   Genes: A0A3F2Y9Z0_DEKBR or A0A3F2Y1S0_DEKBR

76. isocitrate dehydrogenase (NADP) (No1)
   pmet_r_0659 + 1.0893e-06 prot_A0A3F2Y9Z0 -> 2-oxoglutarate + CO2 + NADPH  (cytoplasm)
   Genes: A0A3F2Y9Z0_DEKBR

77. L-erythro-4-hydroxyglutamate:2-oxoglutarate aminotransferase (No1)
   2-oxoglutarate + erythro-4-hydroxy-L-glutamic acid + 8.6266e-07 prot_A0A3F2Y338 -> 4-hydroxy-2-oxoglutarate + L-glutamate  (cytoplasm)
   Genes: A0A3F2Y338_DEKBR

78. isoleucine transaminase (reversible) (No1)
   (S)-3-methyl-2-oxopentanoate + L-glutamate + 2.584e-07 prot_A0A3F2Y400 -> 2-oxoglutarate + L-isoleucine  (cytoplasm)
   Genes: A0A3F2Y400_DEKBR

79. leucine transaminase (No1)
   2-oxoglutarate + L-leucine + 3.0933e-07 prot_A0A3F2Y400 -> 4-methyl-2-oxopentanoate + L-glutamate  (cytoplasm)
   Genes: A0A3F2Y400_DEKBR

80. 4-methyl-2-oxopentanoate decarboxylase, EC 4.1.1.-
   4-methyl-2-oxopentanoate + H+ -> 3-methylbutanal + CO2  (cytoplasm)
   Genes: A0A3F2Y4V8_DEKBR

81. aldehyde dehydrogenase (isoamyl alcohol, NADP), EC 1.1.1.2
   3-methylbutanal + H+ + NADPH -> isoamylol + NADP(+)  (cytoplasm)
   Genes: A0A3F2Y6Q3_DEKBR or A0A3F2Y2F0_DEKBR

82. prephenate dehydrogenase (NADP) (No1)
   NADP(+) + prephenate + 1.0562e-05 prot_A0A3F2Y9H9 -> 3-(4-hydroxyphenyl)pyruvate + CO2 + NADPH  (cytoplasm)
   Genes: A0A3F2Y9H9_DEKBR

83. tyrosine transaminase, EC 2.6.1.57, 2.6.1.7
   3-(4-hydroxyphenyl)pyruvate + L-alanine -> L-tyrosine + pyruvate  (cytoplasm)
   Genes: A0A3F2YA20_DEKBR

84. tyrosine transaminase (reversible), EC 2.6.1.57, 2.6.1.7
   L-tyrosine + pyruvate -> 3-(4-hydroxyphenyl)pyruvate + L-alanine  (cytoplasm)
   Genes: A0A3F2YA20_DEKBR

85. alanine glyoxylate aminotransferase, EC 2.6.1.44
   glyoxylate + L-alanine -> L-glycine + pyruvate  (cytoplasm)
   Genes: A0A3F2Y1U9_DEKBR

86. phosphoribosylglycinamidine synthetase, EC 6.3.3.1, 6.3.4.13
   5-phosphoribosylamine + ATP + L-glycine -> 5-phospho-ribosyl-glycineamide + ADP + H+ + phosphate  (cytoplasm)
   Genes: A0A3F2Y3X8_DEKBR

87. glycine hydroxymethyltransferase (reversible) (No1)
   5,10-methylenetetrahydrofolate + H2O + L-glycine + 4.3403e-07 prot_A0A3F2Y108 -> L-serine + THF  (cytoplasm)
   Genes: A0A3F2Y108_DEKBR

88. glycine hydroxymethyltransferase (No1)
   L-serine + THF + 4.3403e-07 prot_A0A3F2Y108 -> 5,10-methylenetetrahydrofolate + H2O + L-glycine  (cytoplasm)
   Genes: A0A3F2Y108_DEKBR

89. pyruvate decarboxylase, EC 4.1.1.-, 4.1.1.1, 4.1.1.43, 4.1.1.74
   H+ + pyruvate -> acetaldehyde + CO2  (cytoplasm)
   Genes: A0A3F2Y4V8_DEKBR

90. acetaldehyde condensation, EC 4.1.1.-, 4.1.1.1, 4.1.1.43, 4.1.1.74
   2 acetaldehyde -> (R)-acetoin  (cytoplasm)
   Genes: A0A3F2Y4V8_DEKBR

91. pyruvate decarboxylase (acetoin-forming), EC 4.1.1.-, 4.1.1.1, 4.1.1.43, 4.1.1.74
   acetaldehyde + H+ + pyruvate -> (R)-acetoin + CO2  (cytoplasm)
   Genes: A0A3F2Y4V8_DEKBR

92. alcohol dehydrogenase, (acetaldehyde to ethanol), EC 1.1.1.1
   acetaldehyde + H+ + NADH -> ethanol + NAD  (cytoplasm)
   Genes: A0A3F2XYU1_DEKBR or A0A3F2Y544_DEKBR or A0A3F2Y1W9_DEKBR

93. alcohol dehydrogenase (ethanol to acetaldehyde), EC 1.1.1.1
   ethanol + NAD -> acetaldehyde + H+ + NADH  (cytoplasm)
   Genes: A0A3F2XYU1_DEKBR or A0A3F2Y544_DEKBR or A0A3F2Y1W9_DEKBR

94. phenylalanine transaminase (reversible), EC 2.6.1.57, 2.6.1.7
   keto-phenylpyruvate + L-alanine -> L-phenylalanine + pyruvate  (cytoplasm)
   Genes: A0A3F2YA20_DEKBR

95. aldehyde dehydrogenase (isoamyl alcohol, NAD) (arm)
   3-methylbutanal + H+ + NADH -> pmet_r_0179  (cytoplasm)
   Genes: A0A3F2XYU1_DEKBR or A0A3F2XYX7_DEKBR or A0A3F2Y544_DEKBR or A0A3F2Y1W9_DEKBR

96. aldehyde dehydrogenase (isoamyl alcohol, NAD) (No1)
   8.0515e-06 prot_A0A3F2XYU1 + pmet_r_0179 -> isoamylol + NAD  (cytoplasm)
   Genes: A0A3F2XYU1_DEKBR

97. aldehyde dehydrogenase (isoamyl alcohol, NAD) (No2)
   8.0515e-06 prot_A0A3F2XYX7 + pmet_r_0179 -> isoamylol + NAD  (cytoplasm)
   Genes: A0A3F2XYX7_DEKBR

98. aldehyde dehydrogenase (isoamyl alcohol, NAD) (No3)
   8.0515e-06 prot_A0A3F2Y544 + pmet_r_0179 -> isoamylol + NAD  (cytoplasm)
   Genes: A0A3F2Y544_DEKBR

99. aldehyde dehydrogenase (isoamyl alcohol, NAD) (No4)
   8.0515e-06 prot_A0A3F2Y1W9 + pmet_r_0179 -> isoamylol + NAD  (cytoplasm)
   Genes: A0A3F2Y1W9_DEKBR

100. leucine transaminase (reversible) (No1)
   4-methyl-2-oxopentanoate + L-glutamate + 2.584e-07 prot_A0A3F2Y400 -> 2-oxoglutarate + L-leucine  (cytoplasm)
   Genes: A0A3F2Y400_DEKBR

101. ornithine transaminase (No1)
   2-oxoglutarate + ornithine + 0.0083417 prot_A0A3F2Y5V1 -> L-glutamate + L-glutamic 5-semialdehyde  (cytoplasm)
   Genes: CAR2

102. valine transaminase (reversible) (No1)
   3-methyl-2-oxobutanoate + L-glutamate + 2.584e-07 prot_A0A3F2Y400 -> 2-oxoglutarate + L-valine  (cytoplasm)
   Genes: A0A3F2Y400_DEKBR

103. valine transaminase (No1)
   2-oxoglutarate + L-valine + 2.2474e-07 prot_A0A3F2Y400 -> 3-methyl-2-oxobutanoate + L-glutamate  (cytoplasm)
   Genes: A0A3F2Y400_DEKBR

104. 3-methyl-2-oxobutanoate decarboxylase, EC 4.1.1.-, 4.1.1.1, 4.1.1.43, 4.1.1.74
   3-methyl-2-oxobutanoate + H+ -> CO2 + isobutyraldehyde  (cytoplasm)
   Genes: A0A3F2Y4V8_DEKBR

105. aldehyde dehydrogenase (isobutyl alcohol, NADP), EC 1.1.1.2
   H+ + isobutyraldehyde + NADPH -> isobutanol + NADP(+)  (cytoplasm)
   Genes: A0A3F2Y6Q3_DEKBR or A0A3F2Y2F0_DEKBR

106. aldehyde dehydrogenase (isobutyl alcohol, NAD) (arm)
   H+ + isobutyraldehyde + NADH -> pmet_r_0182  (cytoplasm)
   Genes: A0A3F2XYU1_DEKBR or A0A3F2XYX7_DEKBR or A0A3F2Y544_DEKBR or A0A3F2Y1W9_DEKBR

107. aldehyde dehydrogenase (isobutyl alcohol, NAD) (No1)
   8.0515e-06 prot_A0A3F2XYU1 + pmet_r_0182 -> isobutanol + NAD  (cytoplasm)
   Genes: A0A3F2XYU1_DEKBR

108. aldehyde dehydrogenase (isobutyl alcohol, NAD) (No2)
   8.0515e-06 prot_A0A3F2XYX7 + pmet_r_0182 -> isobutanol + NAD  (cytoplasm)
   Genes: A0A3F2XYX7_DEKBR

109. aldehyde dehydrogenase (isobutyl alcohol, NAD) (No3)
   8.0515e-06 prot_A0A3F2Y544 + pmet_r_0182 -> isobutanol + NAD  (cytoplasm)
   Genes: A0A3F2Y544_DEKBR

110. aldehyde dehydrogenase (isobutyl alcohol, NAD) (No4)
   8.0515e-06 prot_A0A3F2Y1W9 + pmet_r_0182 -> isobutanol + NAD  (cytoplasm)
   Genes: A0A3F2Y1W9_DEKBR

111. isocitrate dehydrogenase (NADP) (No2)
   pmet_r_0659 + 1.0893e-06 prot_A0A3F2Y1S0 -> 2-oxoglutarate + CO2 + NADPH  (cytoplasm)
   Genes: A0A3F2Y1S0_DEKBR

112. aldehyde dehydrogenase (2-methylbutanol, NAD) (arm)
   2-methylbutanal + H+ + NADH -> pmet_r_0166  (cytoplasm)
   Genes: A0A3F2XYU1_DEKBR or A0A3F2XYX7_DEKBR or A0A3F2Y544_DEKBR or A0A3F2Y1W9_DEKBR

113. aldehyde dehydrogenase (2-methylbutanol, NAD) (No1)
   pmet_r_0166 + 8.0515e-06 prot_A0A3F2XYU1 -> 2-methylbutanol + NAD  (cytoplasm)
   Genes: A0A3F2XYU1_DEKBR

114. aldehyde dehydrogenase (2-methylbutanol, NAD) (No2)
   pmet_r_0166 + 8.0515e-06 prot_A0A3F2XYX7 -> 2-methylbutanol + NAD  (cytoplasm)
   Genes: A0A3F2XYX7_DEKBR

115. aldehyde dehydrogenase (2-methylbutanol, NAD) (No3)
   pmet_r_0166 + 8.0515e-06 prot_A0A3F2Y544 -> 2-methylbutanol + NAD  (cytoplasm)
   Genes: A0A3F2Y544_DEKBR

116. aldehyde dehydrogenase (2-methylbutanol, NAD) (No4)
   pmet_r_0166 + 8.0515e-06 prot_A0A3F2Y1W9 -> 2-methylbutanol + NAD  (cytoplasm)
   Genes: A0A3F2Y1W9_DEKBR

117. argininosuccinate synthase, EC 6.3.4.5
   ATP + L-aspartate + L-citrulline -> (N(omega)-L-arginino)succinic acid + AMP + diphosphate + H+  (cytoplasm)
   Genes: A0A3F2Y6D1_DEKBR

118. argininosuccinate lyase, EC 4.3.2.1
   (N(omega)-L-arginino)succinic acid -> fumarate + L-arginine  (cytoplasm)
   Genes: ARG4

119. fumarase, cytoplasmic, EC 4.2.1.2
   fumarate + H2O -> (S)-malate  (cytoplasm)
   Genes: A0A3F2XWP0_DEKBR

120. fumarase, cytoplasmic (reversible), EC 4.2.1.2
   (S)-malate -> fumarate + H2O  (cytoplasm)
   Genes: A0A3F2XWP0_DEKBR

121. adenylosuccinate lyase (reversible), EC 4.3.2.2
   AMP + fumarate -> adenylo-succinate  (cytoplasm)
   Genes: Dekkera_bruxellensis@Seq_4651

122. adenylosuccinate lyase, EC 4.3.2.2
   adenylo-succinate -> AMP + fumarate  (cytoplasm)
   Genes: Dekkera_bruxellensis@Seq_4651

123. argininosuccinate lyase (reversible), EC 4.3.2.1
   fumarate + L-arginine -> (N(omega)-L-arginino)succinic acid  (cytoplasm)
   Genes: ARG4

124. argininosuccinate synthase (reversible), EC 6.3.4.5
   (N(omega)-L-arginino)succinic acid + AMP + diphosphate + H+ -> ATP + L-aspartate + L-citrulline  (cytoplasm)
   Genes: A0A3F2Y6D1_DEKBR

125. aspartate kinase, EC 2.7.2.4
   ATP + L-aspartate -> 4-phospho-L-aspartate + ADP  (cytoplasm)
   Genes: A0A3F2YA09_DEKBR

126. aspartate-semialdehyde dehydrogenase, EC 1.2.1.11
   4-phospho-L-aspartate + H+ + NADPH -> L-aspartate 4-semialdehyde + NADP(+) + phosphate  (cytoplasm)
   Genes: A0A3F2Y4C8_DEKBR

127. homoserine dehydrogenase (NADH), EC 1.1.1.3
   H+ + L-aspartate 4-semialdehyde + NADH -> L-homoserine + NAD  (cytoplasm)
   Genes: A0A3F2Y7I8_DEKBR

128. homoserine O-trans-acetylase, EC 2.3.1.31
   acetyl-CoA + L-homoserine -> CoA + O-acetyl-L-homoserine  (cytoplasm)
   Genes: A0A3F2Y2J0_DEKBR

129. cystathionine gamma-synthase, EC 2.5.1.48
   L-cysteine + O-acetyl-L-homoserine -> acetate + H+ + L-cystathionine  (cytoplasm)
   Genes: A0A3F2Y910_DEKBR

130. O-succinylhomoserine lyase (L-cysteine) (reversible), EC 4.4.1.1
   H+ + L-cystathionine + succinate -> L-cysteine + O-succinyl-L-homoserine  (cytoplasm)
   Genes: A0A3F2Y910_DEKBR

131. O-succinylhomoserine lyase (L-cysteine), EC 4.4.1.1
   L-cysteine + O-succinyl-L-homoserine -> H+ + L-cystathionine + succinate  (cytoplasm)
   Genes: A0A3F2Y910_DEKBR

132. O-acetylhomoserine (thiol)-lyase, EC 2.5.1.47, 2.5.1.49
   methanethiol + O-acetyl-L-homoserine -> acetate + H+ + L-methionine  (cytoplasm)
   Genes: A0A3F2Y4X3_DEKBR

133. O-acetylhomoserine (thiol)-lyase, EC 2.5.1.47, 2.5.1.49
   hydrogen sulfide + O-acetyl-L-homoserine -> acetate + H+ + L-homocysteine  (cytoplasm)
   Genes: A0A3F2Y4X3_DEKBR

134. homoserine dehydrogenase (NADP), EC 1.1.1.3
   H+ + L-aspartate 4-semialdehyde + NADPH -> L-homoserine + NADP(+)  (cytoplasm)
   Genes: A0A3F2Y7I8_DEKBR

135. phosphoribosyl amino imidazolesuccinocarbozamide synthetase, EC 6.3.2.6
   ATP + L-aspartate + phosphoribosyl-carboxy-aminoimidazole -> 5'-phosphoribosyl-4-(N-succinocarboxamide)-5-aminoimidazole + ADP + H+ + phosphate  (cytoplasm)
   Genes: A0A3F2Y851_DEKBR

136. adenylosuccinate lyase (AICAR), EC 4.3.2.2
   5'-phosphoribosyl-4-(N-succinocarboxamide)-5-aminoimidazole -> AICAR + fumarate  (cytoplasm)
   Genes: Dekkera_bruxellensis@Seq_4651

137. phosphoribosylaminoimidazolecarboxamide formyltransferase, EC 2.1.2.3, 3.5.4.10
   10-formyl-THF + AICAR -> phosphoribosyl-formamido-carboxamide + THF  (cytoplasm)
   Genes: A0A3F2Y947_DEKBR

138. aspartate transaminase (reversible) (No2)
   4.1459e-07 prot_A0A3F2XY64 + pmet_r_0216_REV -> 2-oxoglutarate + L-aspartate  (cytoplasm)
   Genes: A0A3F2XY64_DEKBR

139. phosphoenolpyruvate carboxykinase, EC 4.1.1.49
   ATP + oxaloacetate -> ADP + CO2 + phosphoenolpyruvate  (cytoplasm)
   Genes: A0A3F2Y9C1_DEKBR

140. 3-deoxy-D-arabino-heptulosonate 7-phosphate synthetase, EC 2.5.1.54
   D-erythrose 4-phosphate + H2O + phosphoenolpyruvate -> 7-phospho-2-dehydro-3-deoxy-D-arabino-heptonic acid + phosphate  (cytoplasm)
   Genes: Dekkera_bruxellensis@Seq_556 or Dekkera_bruxellensis@Seq_293

141. 3-dehydroquinate synthase (No1)
   7-phospho-2-dehydro-3-deoxy-D-arabino-heptonic acid + 1.1111e-08 prot_A0A3F2Y6Q2 -> 3-dehydroquinate + phosphate  (cytoplasm)
   Genes: A0A3F2Y6Q2_DEKBR

142. 3-dehydroquinate dehydratase (No1)
   3-dehydroquinate + 8.9606e-07 prot_A0A3F2Y6Q2 -> 3-dehydroshikimate + H2O  (cytoplasm)
   Genes: A0A3F2Y6Q2_DEKBR

143. shikimate dehydrogenase (No1)
   3-dehydroshikimate + H+ + NADPH + 8.4431e-07 prot_A0A3F2Y6Q2 -> NADP(+) + shikimate  (cytoplasm)
   Genes: A0A3F2Y6Q2_DEKBR

144. shikimate kinase (No1)
   ATP + shikimate + 6.4901e-07 prot_A0A3F2Y6Q2 -> 3-phosphoshikimic acid + ADP + H+  (cytoplasm)
   Genes: A0A3F2Y6Q2_DEKBR

145. 3-phosphoshikimate 1-carboxyvinyltransferase (No1)
   3-phosphoshikimic acid + phosphoenolpyruvate + 2.7778e-06 prot_A0A3F2Y6Q2 -> 5-O-(1-carboxyvinyl)-3-phosphoshikimic acid + phosphate  (cytoplasm)
   Genes: A0A3F2Y6Q2_DEKBR

Subsystem: Biosynthesis of antibiotics